# Coenzyme metabolism > tetrahydrofolate metabolism > pterin biosynthesis > dihydroneopterin aldolase

Organism: Sorghum bicolor
Source: MapMan bin assignment (PLAZA 5.0)

Genes assigned to this bin (2):
- LOC110432524 (dihydroneopterin aldolase 2-like)
- LOC8058006 (dihydroneopterin aldolase 1)

Identifier: 7.5.2.3
Parent bin: Coenzyme metabolism > tetrahydrofolate metabolism > pterin biosynthesis
